One subsystem of EMBL GEMs Mycoplasma buteonis ATCC 51371, a genome-scale metabolic model of Mycoplasma buteonis ATCC 51371: 38 reactions and 19 genes.
The model file names no subsystems; reactions are grouped by the subsystem or pathway that their identifiers have in BiGG, VMH, KEGG or MetaCyc, so a group may be only a fragment of its pathway.

reaction | equation | compartment | EC | gene rule | PMID
N-acetylmuramate 6-phosphate hydrolase | N-acetylmuramate 6-phosphate + H2O => N-Acetyl-D-glucosamine 6-phosphate + D-Lactate | cytosol | 4.2.1.126 | WP_036452590.1 | -
N-acetylglucosamine-6-phosphate deacetylase | N-Acetyl-D-glucosamine 6-phosphate + H2O => Acetate + D-Glucosamine 6-phosphate | cytosol | 3.5.1.25 | WP_036452588.1 | -
Glucosamine-6-phosphate deaminase | D-Glucosamine 6-phosphate + H2O => D-Fructose 6-phosphate + Ammonium | cytosol | 3.5.99.6 | WP_036452585.1 | -
D-fructose 6-phosphate phosphatase | D-Fructose 6-phosphate + H2O => D-Fructose + Phosphate | cytosol | - | WP_036452758.1 | -
Hexokinase (D-fructose:ATP) | ATP + D-Fructose => ADP + D-Fructose 6-phosphate + H+ | cytosol | 2.7.1.4 | - | -
N-acetylmannosamine 6-phosphate epimerase | N-Acetyl-D-mannosamine 6-phosphate <=> N-Acetyl-D-glucosamine 6-phosphate | cytosol | 5.1.3.9 | WP_036451679.1 | -
N-acetyl-D-mannosamine kinase | N-Acetyl-D-mannosamine + ATP => N-Acetyl-D-mannosamine 6-phosphate + ADP + H+ | cytosol | 2.7.1.60 | WP_036452725.1 | -
Arginine deiminase | L-Arginine + H2O => L-Citrulline + Ammonium | cytosol | 3.5.3.6 | - | -
L-ascorbate 6-phosphate lactonase | L-ascorbate-6-phosphate + H2O => 3-keto-L-gulonate-6-phosphate + H+ | cytosol | 3.1.1.- | - | -
3-keto-L-gulonate 6-phosphate decarboxylase | 3-keto-L-gulonate-6-phosphate + H+ => CO2 + L-Xylulose 5-phosphate | cytosol | 4.1.1.85 | WP_036451932.1 | -
L-xylulose 5-phosphate 3-epimerase | L-Xylulose 5-phosphate => L-Ribulose 5-phosphate | cytosol | 5.1.3.22 | WP_036451933.1 or WP_036451935.1 | -
L-ribulose-phosphate 4-epimerase | L-Ribulose 5-phosphate <=> D-Xylulose 5-phosphate | cytosol | 5.1.3.4 | WP_036451935.1 | -
Glycerol-3-phosphate dehydrogenase (NADP) | Glycerol 3-phosphate + NADP+ <=> Dihydroxyacetone phosphate + H+ + NADPH | cytosol | 1.1.1.94 | WP_036452105.1 | -
Tagatose-bisphosphate aldolase | D-Tagatose 1,6-biphosphate <=> Dihydroxyacetone phosphate + Glyceraldehyde 3-phosphate | cytosol | 4.1.2.40 | - | -
Galactitol-1-phosphate dehydrogenase | Galactitol 1-phosphate + NAD+ <=> H+ + NADH + D-Tagatose 6-phosphate | cytosol | 1.1.1.251, 1.1.1. | - | -
Phosphofructokinase | ATP + D-Tagatose 6-phosphate => ADP + H+ + D-Tagatose 1,6-biphosphate | cytosol | 2.7.1.56 | WP_036451939.1 | -
Hydroxypyruvate isomerase | Hydroxypyruvate <=> 2-Hydroxy-3-oxopropanoate | cytosol | 5.3.1.22 | - | -
Tartronate semialdehyde reductase | 2-Hydroxy-3-oxopropanoate + H+ + NADH <=> (R)-Glycerate + NAD+ | cytosol | 1.1.1.60 | - | -
Hydroxypyruvate reductase (NADH) | H+ + Hydroxypyruvate + NADH => (R)-Glycerate + NAD+ | cytosol | 1.1.1.81 | WP_036452043.1 | -
Maltodextrin glucosidase (maltoheptaose) | H2O + Maltoheptaose => D-Glucose + Maltohexaose | cytosol | 3.2.1.20 | WP_036452125.1 | -
Maltodextrin glucosidase (maltohexaose) | H2O + Maltohexaose => D-Glucose + Maltopentaose | cytosol | 3.2.1.20 | WP_036452125.1 | -
Maltodextrin glucosidase (maltopentaose) | H2O + Maltopentaose => D-Glucose + Maltotetraose | cytosol | 3.2.1.74 | WP_036452125.1 | -
Maltodextrin glucosidase (maltotetraose) | H2O + Maltotetraose => D-Glucose + Maltotriose | cytosol | - | WP_036452125.1 | -
Maltodextrin glucosidase (maltotriose) | H2O + Maltotriose => D-Glucose + Maltose | cytosol | 3.2.1.20 | WP_036452125.1 | -
Phosphoglucomutase | D-Glucose 1-phosphate <=> D-Glucose 6-phosphate | cytosol | 5.4.2.5 | WP_036451910.1 | -
Phosphopentomutase | Alpha-D-Ribose 1-phosphate <=> Alpha-D-Ribose 5-phosphate | cytosol | 5.4.2, 5.4.2.2, 5.4.2.7 | WP_036451874.1 | -
Ribose 5-phosphate phosphatase | H2O + Alpha-D-Ribose 5-phosphate => Phosphate + D-Ribose | cytosol | - | WP_036452758.1 | -
Ribokinase | ATP + D-Ribose => ADP + H+ + Alpha-D-Ribose 5-phosphate | cytosol | 2.7.1.15 | - | -
Phosphopentomutase 2 (deoxyribose) | 2-Deoxy-D-ribose 1-phosphate <=> 2-Deoxy-D-ribose 5-phosphate | cytosol | 5.4.2.7 | WP_036451874.1 | -
Deoxyribose-phosphate aldolase | 2-Deoxy-D-ribose 5-phosphate => Acetaldehyde + Glyceraldehyde 3-phosphate | cytosol | 4.1.2.4 | WP_036451687.1 | -
Sucrose hydrolyzing enzyme | H2O + Sucrose => D-Fructose + D-Glucose | cytosol | 3.2.1.48 | WP_036452125.1 | -
Trehalose-6-phosphate hydrolase | H2O + Alpha,alpha'-Trehalose 6-phosphate => D-Glucose 6-phosphate + D-Glucose | cytosol | 3.2.1.93 | WP_036452125.1 or WP_084177997.1 | -
UDPglucose pyrophosphohydrolase | H2O + UDPglucose => D-Glucose 1-phosphate + 2 H+ + UMP | periplasm | 3.6.1.9 | WP_036452955.1 | -
Acetate-CoA ligase (ADP-forming) | ATP + CoA + Propionate (n-C3:0) => ADP + Phosphate + Propanoyl-CoA | cytosol | 6.2.1.13 | - | -
Phosphate acetyltransferase | Phosphate + Propanoyl-CoA => CoA + Propanoyl phosphate | cytosol | 2.3.1.8 | - | -
Propionate kinase | ADP + Propanoyl phosphate <=> ATP + Propionate (n-C3:0) | cytosol | 2.7.2.15 | WP_036452645.1 | -
Hexokinase (D-mannose:ATP) | ATP + D-Mannose => ADP + H+ + D-Mannose 6-phosphate | cytosol | 2.7.1.7 | - | -
Mannose 6-phosphate phosphatase | H2O + D-Mannose 6-phosphate => D-Mannose + Phosphate | cytosol | - | WP_036452758.1 | -

Genes: WP_036452590.1, WP_036452588.1, WP_036451679.1, WP_036452725.1, WP_036451687.1, WP_036452758.1, WP_036452105.1, WP_036452585.1, WP_036452043.1, WP_036451932.1, WP_036452125.1, WP_036451939.1, WP_036451910.1, WP_036452645.1, WP_036451874.1, WP_036451935.1, WP_084177997.1, WP_036452955.1, WP_036451933.1

Subsystem: Alternate Carbon Metabolism